(R)-pantothenate biosynthesis in Deinococcus proteolyticus MRP

Class: Cofactor biosynthesis. Proteins placed by automatic annotation (unreviewed entries).

Sub-pathway: (R)-pantoate from 3-methyl-2-oxobutanoate
Step 1 of 2: 3-methyl-2-oxobutanoate hydroxymethyltransferase (EC 2.1.2.11). Genes: panB (Deipr_0309, F0RJE1)
  (6R)-5,10-methylene-5,6,7,8-tetrahydrofolate + 3-methyl-2-oxobutanoate + H2O = 2-dehydropantoate + (6S)-5,6,7,8-tetrahydrofolate [RHEA:11824]
Step 2 of 2: 2-dehydropantoate 2-reductase (EC 1.1.1.169). Genes: Deipr_0570 (F0RKP2)
  (R)-pantoate + NADP(+) = 2-dehydropantoate + NADPH + H(+) [RHEA:16233]

Sub-pathway: beta-alanine from L-aspartate
Step 1 of 1: aspartate 1-decarboxylase (EC 4.1.1.11). Genes: panD (Deipr_0757, F0RLS5)
  L-aspartate + H(+) = beta-alanine + CO2 [RHEA:19497]

Sub-pathway: (R)-pantothenate from (R)-pantoate and beta-alanine
Step 1 of 1: pantoate--beta-alanine ligase (AMP-forming) (EC 6.3.2.1). Genes: panC (Deipr_0827, F0RM63)
  (R)-pantoate + beta-alanine + ATP = (R)-pantothenate + AMP + diphosphate + H(+) [RHEA:10912]
